Glycerol degradation via glycerol kinase pathway in Streptomyces caatingaensis

Class: Polyol metabolism. Proteins placed by automatic annotation (unreviewed entries).

Sub-pathway: sn-glycerol 3-phosphate from glycerol
Step 1 of 1: glycerol kinase (EC 2.7.1.30). Genes: glpK (AC230_23180, A0A0K9X939)
  glycerol + ATP = sn-glycerol 3-phosphate + ADP + H(+) [RHEA:21644]
